L-methionine biosynthesis via de novo pathway in Paenibacillus oryzae

Class: Amino-acid biosynthesis. Proteins placed by automatic annotation (unreviewed entries).

Sub-pathway: L-homoserine from L-aspartate
Step 1 of 3: aspartate kinase (EC 2.7.2.4). Genes: A7K91_23335 (A0A1A5YBS1), A7K91_16480 (A0A1A5YMI7)
  L-aspartate + ATP = 4-phospho-L-aspartate + ADP [RHEA:23776]
Step 3 of 3: homoserine dehydrogenase (EC 1.1.1.3). Genes: A7K91_19065 (A0A1A5YNY4)
  L-homoserine + NADP(+) = L-aspartate 4-semialdehyde + NADPH + H(+) [RHEA:15761]

Sub-pathway: L-methionine from L-homocysteine (MetE route)
Step 1 of 1: 5-methyltetrahydropteroyltriglutamate--homocysteine S-methyltransferase (EC 2.1.1.14). Genes: metE (A7K91_21550, A0A1A5YUY3)
  5-methyltetrahydropteroyltri-L-glutamate + L-homocysteine = tetrahydropteroyltri-L-glutamate + L-methionine [RHEA:21196]

Sub-pathway: L-methionine from L-homocysteine (MetH route)
Step 1 of 1: methionine synthase (EC 2.1.1.13). Genes: A7K91_21940 (A0A1A5YN05)
  (6S)-5-methyl-5,6,7,8-tetrahydrofolate + L-homocysteine = (6S)-5,6,7,8-tetrahydrofolate + L-methionine [RHEA:11172]

Sub-pathway: O-acetyl-L-homoserine from L-homoserine
Step 1 of 1: homoserine O-acetyltransferase (EC 2.3.1.31). Genes: metAA (A7K91_13190, A0A1A5YFT8)
  L-homoserine + acetyl-CoA = O-acetyl-L-homoserine + CoA [RHEA:13701]
